# Glycerophospholipid metabolism - Kosakonia calanthes
KEGG pathway kca00564
Organism: Kosakonia calanthes (Prokaryotes > Bacteria > Enterobacteria > Kosakonia)
Projected from a reference pathway through KEGG orthologs, so not all of it need apply to this organism.
Only part of this genome's gene assignments is listed here.
Class: Metabolism > Lipid metabolism

Phosphatidylethanolamine (PE) biosynthesis, PA => PS => PE (module M00093, complete in this genome):
Step 1: Phosphatidate => CDP-diacylglycerol. CTP + Phosphatidate <=> Diphosphate + CDP-diacylglycerol (R01799, EC 2.7.7.41). Catalysed by phosphatidate cytidylyltransferase: cdsA (AAEY27_17880).
Step 2: CDP-diacylglycerol => Phosphatidylserine. CDP-diacylglycerol + L-Serine <=> CMP + Phosphatidylserine (R01800, EC 2.7.8.8). Catalysed by CDP-diacylglycerol---serine O-phosphatidyltransferase: pssA (AAEY27_06000).
Step 3: Phosphatidylserine => Phosphatidylethanolamine. Phosphatidylserine <=> Phosphatidylethanolamine + CO2 (R02055, EC 4.1.1.65). Catalysed by phosphatidylserine decarboxylase: asd (AAEY27_19955).

Further reactions:
1,2-Diacyl-sn-glycerol => Phosphatidate. ATP + 1,2-Diacyl-sn-glycerol <=> ADP + Phosphatidate (R02240, EC 2.7.1.107). Catalysed by diacylglycerol kinase (ATP): AAEY27_20640.
Phosphatidylcholine => 1-Acyl-sn-glycero-3-phosphocholine. Phosphatidylcholine + H2O <=> 1-Acyl-sn-glycero-3-phosphocholine + Fatty acid (R01315, EC 3.1.1.4). Catalysed by phospholipase A1/A2: pldA (AAEY27_21190).
Phosphatidylcholine => 2-Acyl-sn-glycero-3-phosphocholine. Phosphatidylcholine + H2O <=> 2-Acyl-sn-glycero-3-phosphocholine + Fatty acid (R01316, EC 3.1.1.32). Catalysed by phospholipase A1/A2: pldA.
sn-Glycero-3-phosphocholine => sn-Glycerol 3-phosphate + Choline. sn-Glycero-3-phosphocholine + H2O <=> Choline + sn-Glycerol 3-phosphate (R01030, EC 3.1.4.46). Catalysed by glycerophosphoryl diester phosphodiesterase: ugpQ (AAEY27_01575), glpQ (AAEY27_07525).
sn-Glycerol 3-phosphate <=> Glycerone phosphate. sn-Glycerol 3-phosphate + NAD+ <=> Glycerone phosphate + NADH + H+ (R00842, EC 1.1.1.94). Catalysed by glycerol-3-phosphate dehydrogenase (NAD(P)+): gpsA (AAEY27_00760).
sn-Glycerol 3-phosphate <=> Glycerone phosphate. sn-Glycerol 3-phosphate + NADP+ <=> Glycerone phosphate + NADPH + H+ (R00844, EC 1.1.1.94). Catalysed by glycerol-3-phosphate dehydrogenase (NAD(P)+): gpsA.
sn-Glycerol 3-phosphate <=> Glycerone phosphate. sn-Glycerol 3-phosphate + FAD <=> Glycerone phosphate + FADH2 (R00848, EC 1.1.5.3). Catalysed by glycerol-3-phosphate dehydrogenase: glpD (AAEY27_01655), glpA (AAEY27_07515); glycerol-3-phosphate dehydrogenase subunit B: glpB (AAEY27_07510); glycerol-3-phosphate dehydrogenase subunit C: glpC (AAEY27_07505).
sn-Glycerol 3-phosphate => 1-Acyl-sn-glycerol 3-phosphate. sn-Glycerol 3-phosphate + Acyl-CoA <=> 1-Acyl-sn-glycerol 3-phosphate + CoA (R00851, EC 2.3.1.15). Catalysed by glycerol-3-phosphate O-acyltransferase: plsB (AAEY27_20645).
sn-Glycerol 3-phosphate => 1-Acyl-sn-glycerol 3-phosphate. Acyl phosphate + sn-Glycerol 3-phosphate <=> 1-Acyl-sn-glycerol 3-phosphate + Orthophosphate (R12241, EC 2.3.1.275). Catalysed by acyl phosphate:glycerol-3-phosphate acyltransferase: plsY (AAEY27_03450).
Phosphatidylserine => 2-Acyl-sn-glycero-3-phosphoserine. Phosphatidylserine + H2O <=> 2-Acyl-sn-glycero-3-phosphoserine + Fatty acid (R04034, EC 3.1.1.32). Catalysed by phospholipase A1/A2: pldA.
Ethanolamine <=> Acetaldehyde. Ethanolamine <=> Acetaldehyde + Ammonia (R00749, EC 4.3.1.7). Catalysed by ethanolamine ammonia-lyase small subunit: eutC (AAEY27_17130).
Phosphatidylethanolamine => 1-Acyl-sn-glycero-3-phosphoethanolamine. Phosphatidylethanolamine + H2O <=> 1-Acyl-sn-glycero-3-phosphoethanolamine + Fatty acid (R02053, EC 3.1.1.4). Catalysed by phospholipase A1/A2: pldA.
sn-Glycero-3-phosphoethanolamine => Ethanolamine + sn-Glycerol 3-phosphate. sn-Glycero-3-phosphoethanolamine + H2O <=> Ethanolamine + sn-Glycerol 3-phosphate (R01470, EC 3.1.4.46). Catalysed by glycerophosphoryl diester phosphodiesterase: ugpQ, glpQ.
Phosphatidylethanolamine => 2-Acyl-sn-glycero-3-phosphoethanolamine. Phosphatidylethanolamine + H2O <=> 2-Acyl-sn-glycero-3-phosphoethanolamine + Fatty acid (R02054, EC 3.1.1.32). Catalysed by phospholipase A1/A2: pldA.
2-Acyl-sn-glycero-3-phosphoethanolamine => Phosphatidylethanolamine. Acyl-[acyl-carrier protein] + 2-Acyl-sn-glycero-3-phosphoethanolamine <=> Acyl-carrier protein + Phosphatidylethanolamine (R04864, EC 2.3.1.40). Catalysed by acyl-[acyl-carrier-protein]-phospholipid O-acyltransferase / long-chain-fatty-acid--[acyl-carrier-protein] ligase: aas (AAEY27_04605).
CDP-diacylglycerol => Phosphatidylglycerophosphate. CDP-diacylglycerol + sn-Glycerol 3-phosphate <=> CMP + Phosphatidylglycerophosphate (R01801, EC 2.7.8.5). Catalysed by CDP-diacylglycerol---glycerol-3-phosphate 3-phosphatidyltransferase: pgsA (AAEY27_09200).
Phosphatidylglycerophosphate => Phosphatidylglycerol. Phosphatidylglycerophosphate + H2O <=> Phosphatidylglycerol + Orthophosphate (R02029, EC 3.1.3.27). Catalysed by phosphatidylglycerophosphatase A: pgpA (AAEY27_16765); phosphatidylglycerophosphatase B: pgpB (AAEY27_10775); phosphatidylglycerophosphatase C: yfhb (AAEY27_06125).
Phosphatidylglycerol => Cardiolipin. 2 Phosphatidylglycerol <=> Cardiolipin + Glycerol (R07390, EC 2.7.8.-). Catalysed by cardiolipin synthase A/B: cls (AAEY27_10625), clsB (AAEY27_14965).

Other genes on the map:
pldB (AAEY27_21170): lysophospholipase [K01048; EC 3.1.1.5]

Modules complete in this genome:
Phosphatidylethanolamine (PE) biosynthesis, PA => PS => PE (M00093)
